# Pinene, camphor and geraniol degradation - Streptomyces viridosporus
KEGG pathway svd00907
Organism: Streptomyces viridosporus (Prokaryotes > Bacteria > Actinomycetota > Streptomyces)
Projected from a reference pathway through KEGG orthologs, so not all of it need apply to this organism.
Class: Metabolism > Metabolism of terpenoids and polyketides

## Reactions
- 3-Hydroxy-3-(4-methylpent-3-en-1-yl)glutaryl-CoA => 7-Methyl-3-oxo-6-octenoyl-CoA. 3-Hydroxy-3-(4-methylpent-3-en-1-yl)glutaryl-CoA <=> 7-Methyl-3-oxo-6-octenoyl-CoA + Acetate (R08090, EC 4.1.3.4). Catalysed by hydroxymethylglutaryl-CoA lyase: CP969_15005.
- 7-Methyl-3-oxo-6-octenoyl-CoA => 5-Methylhex-4-enoyl-CoA. 7-Methyl-3-oxo-6-octenoyl-CoA + CoA <=> 5-Methylhex-4-enoyl-CoA + Acetyl-CoA (R08091, EC 2.3.1.16). Catalysed by acetyl-CoA acyltransferase: CP969_29100, CP969_01280, CP969_07620.
- (2E)-5-Methylhexa-2,4-dienoyl-CoA => 3-Hydroxy-5-methylhex-4-enoyl-CoA. (2E)-5-Methylhexa-2,4-dienoyl-CoA + H2O <=> 3-Hydroxy-5-methylhex-4-enoyl-CoA (R08093, EC 4.2.1.17). Catalysed by enoyl-CoA hydratase: CP969_26400; 3-hydroxyacyl-CoA dehydrogenase / enoyl-CoA hydratase / 3-hydroxybutyryl-CoA epimerase: CP969_32175.
- 3-Hydroxy-5-methylhex-4-enoyl-CoA => 5-Methyl-3-oxo-4-hexenoyl-CoA. 3-Hydroxy-5-methylhex-4-enoyl-CoA + NAD+ <=> 5-Methyl-3-oxo-4-hexenoyl-CoA + NADH + H+ (R08094, EC 1.1.1.35). Catalysed by 3-hydroxyacyl-CoA dehydrogenase / enoyl-CoA hydratase / 3-hydroxybutyryl-CoA epimerase: CP969_32175.
- 5-Methyl-3-oxo-4-hexenoyl-CoA => 3-Methylcrotonyl-CoA. 5-Methyl-3-oxo-4-hexenoyl-CoA + CoA <=> 3-Methylcrotonyl-CoA + Acetyl-CoA (R08095, EC 2.3.1.16). Catalysed by acetyl-CoA acyltransferase: CP969_29100, CP969_01280, CP969_07620.
- cis-2-Methyl-5-isopropylhexa-2,5-dienoyl-CoA => 3-Hydroxy-2,6-dimethyl-5-methylene-heptanoyl-CoA. cis-2-Methyl-5-isopropylhexa-2,5-dienoyl-CoA + H2O <=> 3-Hydroxy-2,6-dimethyl-5-methylene-heptanoyl-CoA (R06411, EC 4.2.1.17). Catalysed by enoyl-CoA hydratase: CP969_26400; 3-hydroxyacyl-CoA dehydrogenase / enoyl-CoA hydratase / 3-hydroxybutyryl-CoA epimerase: CP969_32175.
- trans-2-Methyl-5-isopropylhexa-2,5-dienoyl-CoA => 3-Hydroxy-2,6-dimethyl-5-methylene-heptanoyl-CoA. trans-2-Methyl-5-isopropylhexa-2,5-dienoyl-CoA + H2O <=> 3-Hydroxy-2,6-dimethyl-5-methylene-heptanoyl-CoA (R06412, EC 4.2.1.17). Catalysed by enoyl-CoA hydratase: CP969_26400; 3-hydroxyacyl-CoA dehydrogenase / enoyl-CoA hydratase / 3-hydroxybutyryl-CoA epimerase: CP969_32175.
